Regulon: RrC1003_p2 targets (part 2 of 3)
Species: Raphanus raphanistrum
Database: PlantRegMap
Method: promoter scan with the factor's binding motif, no further support

Genes with the motif in their promoter, continued:
RrC19598_p1, RrC1959_p2, RrC195_p4, RrC195_p8, RrC1960_p1, RrC19612_p1, RrC1961_p5, RrC19620_p1, RrC19631_p2, RrC19634_p1, RrC19639_p1, RrC1964_p1, RrC1965_p2, RrC19674_p1, RrC1967_p5, RrC1968_p2, RrC1968_p3, RrC1969_p1, RrC196_p7, RrC196_p8, RrC19701_p1, RrC1970_p3, RrC1971_p1, RrC19721_p2, RrC19724_p1,
RrC19739_p1, RrC1975_p1, RrC19776_p1, RrC19782_p1, RrC1978_p1, RrC1978_p4, RrC1979_p3, RrC197_p1, RrC1982_p2, RrC19834_p1, RrC19836_p1, RrC19854_p1, RrC1985_p7, RrC1986_p2, RrC1987_p2, RrC1987_p5, RrC19898_p1, RrC198_p2, RrC198_p4, RrC1990_p1, RrC19914_p1, RrC1993_p1, RrC19960_p1, RrC1997_p3, RrC1998_p4,
RrC19992_p1, RrC1999_p1, RrC1999_p2, RrC1999_p3, RrC199_p13, RrC199_p14, RrC199_p4, RrC19_p4, RrC1_p11, RrC1_p13, RrC1_p7, RrC20013_p1, RrC20019_p1, RrC2003_p1, RrC20065_p1, RrC20080_p1, RrC20083_p1, RrC2008_p3, RrC2008_p4, RrC2008_p6, RrC2009_p2, RrC20103_p1, RrC20109_p1, RrC20119_p1, RrC2011_p2,
RrC2011_p3, RrC2011_p4, RrC20124_p1, RrC2014_p4, RrC2015_p3, RrC20161_p1, RrC20163_p1, RrC2018_p1, RrC2019_p3, RrC201_p7, RrC2020_p4, RrC2020_p5, RrC20213_p1, RrC20217_p1, RrC2021_p3, RrC2024_p2, RrC20279_p1, RrC2027_p1, RrC2027_p2, RrC2027_p3, RrC20293_p1, RrC20299_p1, RrC202_p2, RrC202_p3, RrC20301_p1,
RrC2030_p4, RrC20319_p1, RrC2031_p1, RrC2031_p2, RrC2031_p4, RrC2031_p5, RrC2031_p6, RrC2033_p1, RrC20378_p1, RrC2037_p1, RrC2037_p2, RrC2037_p3, RrC20387_p1, RrC20390_p1, RrC20397_p1, RrC2039_p4, RrC203_p3, RrC20416_p1, RrC20417_p1, RrC20418_p1, RrC2041_p2, RrC2043_p1, RrC2045_p2, RrC2046_p5, RrC2047_p3,
RrC2049_p4, RrC2049_p8, RrC204_p5, RrC20513_p1, RrC2051_p1, RrC20528_p1, RrC2052_p1, RrC20530_p1, RrC2053_p1, RrC2053_p3, RrC20548_p1, RrC20549_p1, RrC2055_p2, RrC20587_p1, RrC2058_p3, RrC20597_p1, RrC2059_p3, RrC205_p3, RrC205_p4, RrC205_p5, RrC20627_p1, RrC20649_p1, RrC20664_p1, RrC20667_p1, RrC2066_p2,
RrC2067_p5, RrC20686_p1, RrC2068_p2, RrC20692_p1, RrC206_p11, RrC206_p3, RrC2070_p2, RrC20731_p1, RrC2073_p1, RrC2076_p3, RrC20770_p1, RrC2080_p5, RrC2083_p4, RrC20843_p1, RrC20846_p1, RrC2084_p1, RrC20850_p2, RrC20851_p1, RrC2085_p2, RrC20862_p1, RrC20864_p1, RrC2087_p3, RrC2087_p4, RrC208_p1, RrC20937_p1,
RrC20946_p1, RrC2095_p3, RrC20960_p1, RrC2096_p1, RrC20973_p1, RrC209_p4, RrC209_p8, RrC209_p9, RrC20_p3, RrC20_p9, RrC21000_p1, RrC21006_p1, RrC2100_p4, RrC2103_p1, RrC2105_p3, RrC21062_p1, RrC21065_p1, RrC2106_p1, RrC2108_p2, RrC21093_p1, RrC2111_p2, RrC21126_p1, RrC2112_p2, RrC21145_p1, RrC21148_p1,
RrC2115_p2, RrC21162_p1, RrC2116_p3, RrC2116_p4, RrC21183_p1, RrC2118_p3, RrC2119_p2, RrC211_p1, RrC211_p2, RrC211_p7, RrC21204_p1, RrC2120_p2, RrC2121_p2, RrC2121_p3, RrC2123_p5, RrC21251_p1, RrC2125_p2, RrC2126_p4, RrC21289_p1, RrC2128_p1, RrC2129_p1, RrC2129_p3, RrC212_p3, RrC212_p4, RrC212_p5,
RrC21305_p1, RrC21305_p2, RrC2130_p4, RrC2131_p3, RrC21320_p1, RrC2133_p3, RrC21359_p1, RrC2137_p1, RrC21383_p2, RrC21389_p1, RrC2139_p3, RrC213_p12, RrC213_p3, RrC21408_p1, RrC21409_p1, RrC21411_p1, RrC21440_p1, RrC21459_p1, RrC2145_p1, RrC21476_p1, RrC2149_p3, RrC21502_p1, RrC21537_p1, RrC21538_p1, RrC2153_p2,
RrC2153_p3, RrC2155_p1, RrC21564_p1, RrC2156_p1, RrC21574_p1, RrC21584_p1, RrC21587_p1, RrC2158_p1, RrC21605_p1, RrC2160_p2, RrC2160_p3, RrC21610_p1, RrC21618_p1, RrC2161_p1, RrC2161_p2, RrC2166_p4, RrC2167_p1, RrC2168_p4, RrC21700_p1, RrC2170_p4, RrC21718_p1, RrC21743_p1, RrC21753_p1, RrC21754_p1, RrC21758_p1,
RrC21770_p1, RrC21775_p1, RrC2177_p2, RrC21780_p1, RrC21787_p1, RrC21799_p1, RrC2179_p6, RrC21800_p1, RrC2181_p7, RrC2184_p1, RrC2184_p4, RrC2185_p3, RrC2187_p1, RrC2188_p5, RrC2189_p2, RrC2190_p5, RrC21936_p1, RrC2194_p1, RrC21956_p1, RrC21983_p1, RrC219_p4, RrC21_p4, RrC21_p7, RrC22010_p1, RrC2202_p4,
RrC22058_p1, RrC22067_p2, RrC2209_p1, RrC22108_p1, RrC2211_p2, RrC2214_p1, RrC22156_p1, RrC22159_p1, RrC22178_p1, RrC22186_p1, RrC2218_p1, RrC2218_p6, RrC2220_p1, RrC22227_p1, RrC2223_p3, RrC22249_p1, RrC22249_p2, RrC22262_p1, RrC2226_p2, RrC2227_p3, RrC22293_p1, RrC222_p1, RrC222_p2, RrC222_p8, RrC2231_p2,
RrC2238_p4, RrC2240_p4, RrC22414_p1, RrC2241_p2, RrC22422_p1, RrC2243_p1, RrC2243_p3, RrC2243_p4, RrC22440_p1, RrC2245_p1, RrC224_p1, RrC224_p5, RrC22500_p1, RrC2250_p2, RrC22524_p1, RrC22534_p1, RrC2253_p2, RrC22548_p1, RrC225_p1, RrC225_p5, RrC225_p6, RrC2260_p1, RrC2260_p3, RrC2260_p4, RrC22628_p1,
RrC22629_p1, RrC2262_p1, RrC2262_p2, RrC22638_p1, RrC22640_p1, RrC2266_p3, RrC22675_p2, RrC22676_p1, RrC2267_p1, RrC22682_p1, RrC22684_p1, RrC2268_p2, RrC2269_p4, RrC226_p2, RrC2270_p1, RrC2271_p1, RrC2271_p2, RrC2272_p1, RrC2275_p2, RrC2277_p1, RrC227_p6, RrC227_p8, RrC22809_p1, RrC2281_p1, RrC2281_p2,
RrC2282_p3, RrC22884_p1, RrC22894_p1, RrC22902_p1, RrC2290_p4, RrC2291_p2, RrC22920_p1, RrC22927_p1, RrC2292_p4, RrC2292_p6, RrC2294_p1, RrC2299_p1, RrC229_p10, RrC229_p3, RrC229_p5, RrC229_p7, RrC22_p1, RrC22_p10, RrC22_p2, RrC2300_p2, RrC2300_p4, RrC23019_p1, RrC2302_p2, RrC2305_p4, RrC23063_p1,
RrC23066_p1, RrC23068_p1, RrC2308_p3, RrC230_p2, RrC23113_p1, RrC2312_p1, RrC2312_p4, RrC23132_p1, RrC23136_p1, RrC2313_p4, RrC23151_p1, RrC2315_p1, RrC2315_p3, RrC2317_p2, RrC231_p3, RrC231_p8, RrC23216_p1, RrC2322_p1, RrC23284_p1, RrC2329_p1, RrC2329_p3, RrC2329_p4, RrC232_p4, RrC2330_p3, RrC2331_p1,
RrC2333_p1, RrC2333_p3, RrC2333_p4, RrC23348_p1, RrC2334_p2, RrC2334_p3, RrC2338_p2, RrC23396_p1, RrC2339_p5, RrC2341_p2, RrC23426_p1, RrC23434_p1, RrC23437_p2, RrC23438_p1, RrC23439_p2, RrC2343_p6, RrC2344_p2, RrC2347_p1, RrC234_p1, RrC234_p4, RrC234_p5, RrC234_p7, RrC23506_p1, RrC2350_p1, RrC2350_p2,
RrC2354_p2, RrC2354_p3, RrC23551_p1, RrC235_p1, RrC2360_p3, RrC23623_p1, RrC2363_p1, RrC2363_p4, RrC2364_p1, RrC23655_p1, RrC2365_p2, RrC23662_p1, RrC2366_p2, RrC2366_p3, RrC23682_p1, RrC23687_p1, RrC2368_p1, RrC2368_p2, RrC2368_p4, RrC23696_p1, RrC23699_p2, RrC2369_p4, RrC236_p2, RrC236_p4, RrC2372_p2,
RrC2373_p5, RrC23747_p1, RrC2375_p2, RrC23764_p1, RrC23766_p1, RrC23785_p1, RrC2378_p4, RrC23799_p1, RrC2381_p2, RrC23820_p1, RrC23830_p1, RrC23833_p2, RrC23841_p1, RrC2384_p3, RrC23850_p1, RrC23859_p1, RrC2385_p2, RrC23865_p1, RrC2386_p1, RrC2387_p1, RrC2387_p4, RrC23901_p1, RrC2390_p1, RrC23920_p1, RrC2392_p3,
RrC23945_p1, RrC2395_p4, RrC2397_p1, RrC2397_p4, RrC2397_p5, RrC239_p4, RrC23_p1, RrC23_p10, RrC23_p12, RrC23_p2, RrC23_p4, RrC2400_p2, RrC2402_p1, RrC24043_p1, RrC24059_p1, RrC2408_p1, RrC240_p4, RrC240_p6, RrC2413_p2, RrC2413_p4, RrC2414_p1, RrC24176_p1, RrC24199_p1, RrC241_p1, RrC241_p4,
RrC241_p8, RrC24212_p1, RrC2422_p2, RrC2426_p1, RrC2427_p1, RrC2428_p3, RrC242_p1, RrC242_p3, RrC2430_p1, RrC2431_p1, RrC2431_p2, RrC2432_p1, RrC2433_p6, RrC2434_p2, RrC2434_p4, RrC2438_p2, RrC243_p1, RrC24406_p2, RrC2440_p3, RrC2442_p3, RrC24434_p1, RrC24440_p1, RrC2446_p1, RrC2447_p2, RrC24496_p1,
RrC24497_p1, RrC2449_p3, RrC244_p8, RrC244_p9, RrC2451_p1, RrC2451_p7, RrC2456_p4, RrC2458_p6, RrC2459_p2, RrC245_p5, RrC2460_p2, RrC2465_p2, RrC2466_p1, RrC2467_p1, RrC2467_p3, RrC24682_p1, RrC2470_p3, RrC2470_p5, RrC24741_p1, RrC24773_p1, RrC2479_p3, RrC247_p3, RrC2480_p4, RrC2480_p5, RrC24818_p1,
RrC2481_p2, RrC2482_p5, RrC2483_p2, RrC2483_p3, RrC2484_p4, RrC2484_p5, RrC2489_p3, RrC248_p3, RrC2492_p2, RrC24930_p1, RrC2495_p1, RrC24977_p1, RrC2497_p2, RrC2497_p4, RrC2498_p1, RrC249_p3, RrC249_p5, RrC24_p1, RrC24_p4, RrC25001_p1, RrC2500_p5, RrC2501_p1, RrC25025_p1, RrC2502_p3, RrC25033_p1,
RrC2503_p1, RrC2504_p1, RrC2507_p1, RrC2508_p1, RrC2509_p3, RrC250_p1, RrC250_p3, RrC2510_p3, RrC2510_p4, RrC2511_p4, RrC2513_p2, RrC25143_p1, RrC2514_p2, RrC2514_p3, RrC25159_p1, RrC2515_p2, RrC2517_p4, RrC2518_p2, RrC25194_p1, RrC2519_p1, RrC2519_p2, RrC2521_p1, RrC2522_p3, RrC2522_p6, RrC25238_p1,
RrC25238_p2, RrC2523_p2, RrC25244_p1, RrC25262_p1, RrC25266_p1, RrC2526_p1, RrC2528_p2, RrC25297_p1, RrC252_p5, RrC25318_p1, RrC2531_p1, RrC2533_p3, RrC25341_p1, RrC25382_p1, RrC253_p3, RrC2543_p1, RrC25447_p2, RrC2544_p1, RrC2544_p2, RrC2545_p3, RrC25468_p1, RrC2548_p3, RrC254_p2, RrC25508_p1, RrC2550_p3,
RrC25516_p1, RrC2552_p2, RrC2554_p1, RrC2555_p1, RrC25561_p1, RrC2556_p1, RrC2556_p2, RrC2557_p3, RrC2557_p4, RrC2558_p1, RrC2559_p1, RrC2560_p1, RrC2560_p3, RrC25611_p1, RrC2561_p2, RrC2562_p3, RrC2563_p3, RrC25669_p1, RrC2566_p4, RrC2566_p5, RrC2567_p2, RrC2567_p4, RrC25689_p1, RrC2568_p1, RrC25694_p1,
RrC256_p3, RrC25709_p1, RrC2570_p1, RrC2570_p3, RrC2573_p3, RrC2575_p2, RrC2576_p3, RrC2577_p3, RrC2578_p1, RrC257_p3, RrC2580_p4, RrC2580_p5, RrC2581_p2, RrC25826_p1, RrC25828_p1, RrC2584_p2, RrC2584_p3, RrC25854_p1, RrC2585_p3, RrC2587_p1, RrC2591_p4, RrC25927_p1, RrC25930_p1, RrC2593_p3, RrC2593_p5,
RrC2595_p4, RrC25963_p1, RrC25_p11, RrC25_p13, RrC26000_p1, RrC2600_p3, RrC2608_p1, RrC2609_p2, RrC260_p4, RrC260_p6, RrC26138_p1, RrC2618_p1, RrC261_p6, RrC261_p7, RrC2624_p3, RrC2624_p4, RrC2625_p3, RrC2626_p4, RrC2627_p4, RrC2628_p3, RrC262_p2, RrC262_p6, RrC26309_p1, RrC2631_p1, RrC2632_p5,
RrC2633_p3, RrC2636_p2, RrC2639_p3, RrC263_p2, RrC263_p5, RrC2643_p1, RrC2644_p1, RrC2644_p2, RrC2644_p4, RrC2646_p3, RrC264_p5, RrC264_p7, RrC26500_p1, RrC2651_p2, RrC2653_p2, RrC2654_p1, RrC265_p2, RrC265_p5, RrC26604_p1, RrC26613_p1, RrC26622_p1, RrC2664_p1, RrC2665_p1, RrC2668_p4, RrC26691_p1,
RrC2673_p3, RrC2674_p1, RrC2674_p3, RrC26788_p1, RrC2678_p1, RrC2679_p1, RrC267_p3, RrC2681_p5, RrC2685_p3, RrC2687_p2, RrC26882_p1, RrC26897_p1, RrC2691_p3, RrC2694_p1, RrC2694_p3, RrC2694_p4, RrC2696_p2, RrC2699_p1, RrC269_p4, RrC26_p9, RrC2701_p4, RrC2703_p1, RrC2704_p4, RrC27082_p1, RrC2709_p3,
RrC2709_p4, RrC2711_p3, RrC27131_p1, RrC27135_p1, RrC2713_p2, RrC27142_p1, RrC2714_p1, RrC2716_p1, RrC2717_p1, RrC27194_p1, RrC27198_p1, RrC2722_p1, RrC2723_p4, RrC27279_p1, RrC2727_p1, RrC2727_p2, RrC2728_p1, RrC2729_p3, RrC2729_p8, RrC272_p7, RrC27305_p1, RrC27313_p1, RrC2732_p1, RrC2736_p1, RrC2737_p2,
RrC2739_p2, RrC273_p6, RrC2740_p1, RrC27421_p1, RrC2742_p1, RrC27434_p1, RrC27437_p1, RrC2743_p1, RrC2743_p2, RrC2743_p3, RrC2746_p2, RrC27489_p1, RrC27490_p1, RrC274_p4, RrC2750_p1, RrC2750_p4, RrC2751_p3, RrC2755_p4, RrC275_p8, RrC2761_p3, RrC2761_p4, RrC2763_p1, RrC2763_p2, RrC2764_p1, RrC2764_p2,
RrC2766_p1, RrC2766_p2, RrC27675_p1, RrC27687_p1, RrC2768_p3, RrC276_p2, RrC276_p3, RrC276_p4, RrC2770_p4, RrC2771_p2, RrC2773_p4, RrC27758_p1, RrC27768_p1, RrC2776_p1, RrC27775_p1, RrC2777_p3, RrC2778_p4, RrC2779_p3, RrC277_p8, RrC27814_p1, RrC27859_p1, RrC278_p3, RrC278_p5, RrC2791_p1, RrC27950_p1,
RrC2797_p1, RrC2797_p3, RrC2797_p4, RrC2798_p2, RrC2799_p1, RrC27_p3, RrC27_p6, RrC28003_p1, RrC28039_p1, RrC2805_p1, RrC2806_p5, RrC2806_p6, RrC2808_p4, RrC280_p3, RrC2810_p2, RrC2811_p6, RrC2812_p2, RrC2814_p2, RrC2814_p3, RrC2815_p1, RrC2815_p2, RrC28167_p1, RrC2816_p1, RrC2816_p2, RrC2816_p4,
RrC2818_p4, RrC28192_p1, RrC2819_p4, RrC281_p1, RrC281_p5, RrC281_p9, RrC28221_p1, RrC28224_p1, RrC28225_p1, RrC28226_p1, RrC2822_p3, RrC2824_p2, RrC2826_p1, RrC2827_p1, RrC2827_p2, RrC2831_p4, RrC2832_p4, RrC2838_p1, RrC283_p8, RrC283_p9, RrC28413_p1, RrC2845_p2, RrC28468_p1, RrC2848_p3, RrC2850_p2,
RrC2851_p2, RrC2854_p4, RrC2856_p2, RrC2856_p3, RrC2856_p4, RrC2856_p6, RrC2857_p4, RrC2858_p2, RrC2858_p3, RrC2859_p3, RrC285_p6, RrC28618_p1, RrC28623_p1, RrC28629_p1, RrC2862_p1, RrC2867_p5, RrC2868_p1, RrC2869_p1, RrC286_p7, RrC28718_p1, RrC2872_p1, RrC28733_p1, RrC2873_p1, RrC2874_p1, RrC2875_p3,
RrC28768_p1, RrC2878_p2, RrC28796_p1, RrC2879_p4, RrC287_p2, RrC2884_p2, RrC2885_p1, RrC28861_p1, RrC28893_p1, RrC288_p3, RrC288_p4, RrC2890_p1, RrC2891_p1, RrC28938_p1, RrC2893_p2, RrC2893_p3, RrC28960_p1, RrC28963_p1, RrC2897_p1, RrC28980_p1, RrC289_p1, RrC289_p7, RrC28_p14, RrC28_p9, RrC2903_p2,
RrC2907_p2, RrC2909_p1, RrC2909_p2, RrC2909_p3, RrC2911_p3, RrC2912_p5, RrC2914_p2, RrC2914_p3, RrC2916_p2, RrC2918_p2, RrC291_p2, RrC2920_p2, RrC2921_p2, RrC2923_p2, RrC2923_p5, RrC2926_p2, RrC2928_p2, RrC2929_p2, RrC2929_p5, RrC292_p4, RrC292_p6, RrC292_p8, RrC2931_p3, RrC2933_p1, RrC2935_p1,
RrC2935_p2, RrC2936_p4, RrC2937_p1, RrC2938_p1, RrC2938_p3, RrC29416_p1, RrC2942_p3, RrC29448_p1, RrC2944_p3, RrC2944_p5, RrC2945_p3, RrC29477_p1, RrC29491_p1, RrC2949_p1, RrC294_p1, RrC2950_p1, RrC29514_p1, RrC2951_p2, RrC29529_p1, RrC2952_p2, RrC2958_p3, RrC2959_p3, RrC295_p4, RrC29605_p1, RrC2961_p1,
RrC2962_p1, RrC29647_p1, RrC2969_p3, RrC296_p7, RrC2970_p1, RrC2972_p3, RrC2973_p1, RrC29751_p1, RrC2975_p2, RrC2977_p1, RrC2977_p2, RrC2978_p1, RrC2978_p3, RrC2978_p4, RrC29815_p1, RrC2981_p2, RrC29822_p1, RrC2982_p3, RrC29830_p1, RrC298_p4, RrC2990_p1, RrC2991_p1, RrC2991_p2, RrC2991_p3, RrC2993_p2,
RrC2997_p3, RrC299_p6, RrC2_p14, RrC2_p15, RrC2_p2, RrC2_p21, RrC2_p4, RrC2_p5, RrC2_p6, RrC3000_p4, RrC3008_p1, RrC300_p10, RrC300_p4, RrC3014_p1, RrC3014_p3, RrC30173_p1, RrC30176_p1, RrC3020_p2, RrC3020_p3, RrC3021_p2, RrC3023_p3, RrC3024_p1, RrC3025_p1, RrC3027_p4, RrC302_p3,
RrC302_p8, RrC3030_p1, RrC3030_p2, RrC3031_p3, RrC3032_p1, RrC3032_p3, RrC30346_p1, RrC3036_p1, RrC3038_p1, RrC303_p2, RrC3040_p2, RrC30465_p1, RrC3049_p2, RrC304_p7, RrC30520_p1, RrC3054_p1, RrC3056_p2, RrC305_p5, RrC305_p6, RrC305_p7, RrC3061_p4, RrC3062_p3, RrC3062_p4, RrC3065_p1, RrC30692_p1,
RrC306_p5, RrC3070_p1, RrC3072_p2, RrC3073_p4, RrC3074_p2, RrC3074_p3, RrC30751_p1, RrC30762_p1, RrC3077_p1, RrC307_p10, RrC307_p5, RrC30812_p1, RrC3082_p4, RrC3084_p4, RrC30851_p1, RrC30861_p1, RrC3086_p2, RrC30895_p1, RrC3090_p1, RrC3090_p3, RrC30938_p1, RrC3093_p2, RrC3094_p3, RrC3094_p5, RrC3095_p2,
RrC309_p3, RrC309_p5, RrC309_p8, RrC30_p6, RrC3100_p5, RrC3101_p3, RrC3101_p4, RrC31038_p1, RrC3104_p1, RrC31066_p1, RrC3106_p1, RrC3108_p3, RrC310_p1, RrC310_p12, RrC310_p4, RrC310_p5, RrC31145_p1, RrC3114_p2, RrC3117_p3, RrC3120_p1, RrC31214_p1, RrC3123_p2, RrC3124_p2, RrC3128_p1, RrC312_p4,
RrC312_p5, RrC312_p6, RrC31336_p1, RrC3134_p1, RrC31391_p1, RrC313_p11, RrC313_p12, RrC3142_p1, RrC3142_p4, RrC3143_p2, RrC3144_p2, RrC3148_p1, RrC314_p3, RrC314_p4, RrC314_p7, RrC314_p9, RrC3152_p1, RrC3153_p5, RrC3159_p5, RrC315_p1, RrC315_p3, RrC315_p7, RrC3160_p1, RrC3164_p2, RrC3167_p2,
RrC316_p1, RrC316_p4, RrC3171_p1, RrC3177_p1, RrC3177_p3, RrC3177_p4, RrC317_p1, RrC31897_p1, RrC318_p6, RrC3190_p4, RrC3193_p1, RrC3197_p1, RrC31_p2, RrC31_p3, RrC31_p4, RrC31_p6, RrC31_p7, RrC3201_p2, RrC32069_p1, RrC3206_p2, RrC320_p2, RrC3211_p2, RrC3211_p3, RrC3212_p2, RrC3217_p1,
RrC3217_p2, RrC3218_p1, RrC3218_p2, RrC3219_p2, RrC321_p2, RrC321_p4, RrC321_p5, RrC3220_p2, RrC3220_p4, RrC3221_p1, RrC3223_p1, RrC3226_p3, RrC3228_p4, RrC3229_p2, RrC3230_p1, RrC3233_p5, RrC3234_p2, RrC3236_p1, RrC3237_p1, RrC3238_p2, RrC3239_p2, RrC3240_p3, RrC3242_p1, RrC32460_p1, RrC3248_p4,
RrC324_p4, RrC3250_p1, RrC32510_p1, RrC3253_p5, RrC3254_p3, RrC32557_p1, RrC3255_p4, RrC3257_p2, RrC3258_p3, RrC3258_p4, RrC3258_p5, RrC32596_p1, RrC3259_p2, RrC325_p9, RrC3267_p3, RrC32686_p1, RrC32736_p1, RrC3273_p4, RrC32744_p1, RrC3274_p2, RrC32754_p1, RrC3277_p1, RrC3279_p1, RrC327_p5, RrC327_p8,
RrC3280_p2, RrC3281_p4, RrC3282_p1, RrC3284_p1, RrC3284_p5, RrC3288_p1, RrC3289_p1, RrC328_p7, RrC328_p8, RrC328_p9, RrC3295_p1, RrC3296_p1, RrC3298_p1, RrC32990_p1, RrC32_p1, RrC32_p17, RrC32_p2, RrC33019_p1, RrC3301_p3, RrC3301_p4, RrC3302_p1, RrC3307_p3, RrC3309_p1, RrC3309_p2, RrC330_p2,
RrC330_p4, RrC330_p5, RrC33117_p1, RrC3312_p2, RrC3314_p1, RrC3317_p1, RrC3317_p4, RrC3321_p2, RrC33220_p1, RrC33242_p1, RrC3325_p1, RrC3325_p2, RrC3327_p3, RrC332_p5, RrC3330_p2, RrC3331_p1, RrC3335_p5, RrC33398_p1, RrC3341_p4, RrC3341_p7, RrC3344_p1, RrC3347_p1, RrC3347_p3, RrC3349_p3, RrC334_p1,
RrC334_p9, RrC33507_p1, RrC3351_p3, RrC33526_p1, RrC3352_p1, RrC3354_p1, RrC3355_p3, RrC33569_p1, RrC3356_p2, RrC3356_p3, RrC335_p8, RrC3364_p2, RrC3364_p3, RrC3367_p4, RrC336_p3, RrC336_p6, RrC336_p7, RrC33717_p1, RrC33718_p1, RrC3371_p2, RrC3371_p3, RrC33720_p1, RrC3375_p1, RrC3377_p3, RrC3380_p3,
RrC3383_p2, RrC33849_p1, RrC3386_p3, RrC3388_p2, RrC338_p2, RrC3391_p2, RrC3394_p1, RrC3395_p3, RrC3395_p6, RrC3397_p2, RrC3398_p2, RrC33_p11, RrC33_p14, RrC33_p4, RrC33_p6, RrC33_p8, RrC3402_p2, RrC3406_p2, RrC340_p7, RrC3413_p4, RrC3415_p4, RrC34165_p1, RrC34168_p1, RrC3419_p2, RrC341_p3,
RrC3420_p1, RrC3420_p3, RrC3427_p2, RrC342_p2, RrC342_p5, RrC342_p6, RrC342_p7, RrC34307_p1, RrC3438_p5, RrC3439_p1, RrC343_p1, RrC343_p5, RrC3440_p3, RrC3441_p2, RrC3448_p2, RrC3448_p3, RrC344_p10, RrC3450_p2, RrC3454_p2, RrC3454_p3, RrC3458_p3, RrC3460_p2, RrC346_p2, RrC346_p7, RrC3471_p1,
RrC3479_p2, RrC3484_p2, RrC3484_p3, RrC3488_p2, RrC3488_p3, RrC3490_p1, RrC3492_p1, RrC3492_p2, RrC34947_p1, RrC34956_p1, RrC34972_p1, RrC34_p5, RrC3504_p1, RrC3505_p4, RrC3505_p5, RrC350_p6, RrC3510_p1, RrC3510_p2, RrC3515_p3, RrC3516_p3, RrC351_p7, RrC3520_p1, RrC3520_p2, RrC3521_p3, RrC3521_p4,
RrC3522_p2, RrC3522_p3, RrC3523_p3, RrC3525_p1, RrC3526_p1, RrC3528_p2, RrC35293_p1, RrC3530_p3, RrC3536_p1, RrC3542_p2, RrC3542_p5, RrC3544_p1, RrC3544_p2, RrC3545_p3, RrC3546_p1, RrC3549_p2, RrC354_p6, RrC354_p7, RrC3550_p1, RrC35538_p1, RrC35538_p2, RrC3553_p1, RrC3553_p2, RrC3553_p3, RrC3554_p1,
RrC3556_p2, RrC3556_p3, RrC355_p1, RrC355_p2, RrC355_p4, RrC35608_p1, RrC35616_p1, RrC3562_p1, RrC3565_p3, RrC3567_p1, RrC3567_p2, RrC3567_p3, RrC3567_p4, RrC3567_p5, RrC356_p2, RrC356_p4, RrC356_p5, RrC356_p6, RrC3572_p2, RrC3575_p1, RrC35769_p1, RrC357_p4, RrC357_p6, RrC357_p8, RrC3582_p4,
RrC3586_p2, RrC3586_p3, RrC3586_p4, RrC3586_p5, RrC358_p2, RrC3597_p2, RrC3600_p1, RrC3600_p3, RrC3602_p1, RrC3604_p1, RrC3607_p1, RrC3608_p3, RrC360_p3, RrC360_p6, RrC360_p7, RrC36118_p1, RrC3612_p2, RrC3615_p3, RrC3617_p4, RrC3619_p2, RrC3619_p3, RrC361_p5, RrC3620_p3, RrC36217_p1, RrC3624_p3,
RrC362_p1, RrC3631_p2, RrC36386_p1, RrC3639_p2, RrC3640_p5, RrC3645_p2, RrC3646_p2, RrC3647_p2, RrC3648_p2, RrC3648_p3, RrC3650_p1, RrC3651_p4, RrC3654_p2, RrC3655_p1, RrC3656_p2, RrC3657_p3, RrC3660_p1, RrC3663_p1, RrC3664_p3, RrC3666_p4, RrC3668_p4, RrC3669_p1, RrC3669_p2, RrC3672_p3, RrC3673_p3,
RrC3673_p4, RrC3674_p1, RrC3678_p2, RrC36864_p1, RrC36896_p1, RrC368_p2, RrC3692_p1, RrC3693_p1, RrC3695_p1, RrC3695_p4, RrC3696_p3, RrC369_p2, RrC36_p5, RrC3701_p2, RrC3702_p2, RrC3703_p1, RrC3704_p4, RrC3705_p2, RrC3706_p3, RrC3707_p2, RrC3708_p2, RrC3709_p3, RrC3711_p1, RrC3711_p2, RrC3712_p2,
RrC3712_p3, RrC3715_p1, RrC3717_p2, RrC3717_p5, RrC3719_p3, RrC371_p5, RrC3720_p2, RrC372_p3, RrC372_p5, RrC3730_p1, RrC3731_p1, RrC3733_p1, RrC3736_p1, RrC37423_p1, RrC3747_p2, RrC3748_p2, RrC374_p4, RrC37508_p1, RrC3750_p3, RrC3751_p1, RrC3751_p3, RrC3752_p2, RrC375_p2, RrC3761_p1, RrC37620_p1,
RrC37625_p1, RrC3765_p2, RrC3766_p2, RrC3768_p1, RrC37696_p1, RrC376_p11, RrC376_p7, RrC3770_p4, RrC3771_p2, RrC3771_p3, RrC3773_p1, RrC3773_p2, RrC3774_p2, RrC3777_p3, RrC377_p1, RrC377_p10, RrC377_p3, RrC377_p5, RrC3787_p2, RrC3788_p3, RrC378_p4, RrC3796_p1, RrC3797_p1, RrC3798_p1, RrC3798_p2,
RrC379_p3, RrC37_p12, RrC37_p4, RrC3800_p2, RrC3804_p3, RrC3804_p4, RrC3807_p2, RrC3807_p4, RrC380_p15, RrC380_p8, RrC3814_p3, RrC3814_p4, RrC3816_p1, RrC38184_p1, RrC381_p4, RrC3824_p1, RrC3825_p1, RrC3825_p2, RrC3827_p2, RrC3827_p4, RrC3828_p1, RrC382_p2, RrC382_p6, RrC382_p7, RrC3832_p1,
RrC3832_p3, RrC3834_p1, RrC3834_p3, RrC3836_p1, RrC3840_p1, RrC3842_p2, RrC3847_p2, RrC384_p2, RrC384_p5, RrC3853_p1, RrC3856_p1, RrC3857_p1, RrC3858_p2, RrC3859_p2, RrC385_p10, RrC3861_p4, RrC3863_p1, RrC3867_p1, RrC3868_p1, RrC386_p2, RrC3870_p3, RrC3872_p3, RrC3877_p4, RrC387_p1, RrC387_p3,
RrC387_p7, RrC3880_p1, RrC3883_p1, RrC3886_p1, RrC3893_p2, RrC3894_p1, RrC3895_p1, RrC38964_p1, RrC389_p2, RrC38_p1, RrC38_p13, RrC38_p3, RrC3902_p3, RrC3903_p1, RrC3905_p3, RrC390_p5, RrC390_p6, RrC390_p7, RrC3917_p3, RrC3917_p4, RrC39187_p1, RrC3918_p1, RrC3918_p4, RrC39191_p1, RrC3919_p3,
RrC391_p6, RrC3923_p2, RrC39243_p1, RrC39259_p1, RrC3926_p3, RrC39296_p1, RrC392_p4, RrC392_p7, RrC3931_p2, RrC3934_p1, RrC3936_p4, RrC3936_p5, RrC3943_p1, RrC3943_p3, RrC3944_p4, RrC3949_p1, RrC3949_p4, RrC394_p12, RrC394_p6, RrC394_p9, RrC3953_p1, RrC3953_p2, RrC3955_p2, RrC3958_p3, RrC3959_p3,
RrC395_p5, RrC3965_p1, RrC3968_p1, RrC3969_p2, RrC396_p7, RrC396_p9, RrC3970_p1, RrC3975_p2, RrC397_p1, RrC39803_p1, RrC3980_p1, RrC39813_p1, RrC3983_p3, RrC3983_p4, RrC39887_p1, RrC398_p1, RrC398_p2, RrC3992_p1, RrC3994_p3, RrC39976_p1, RrC3997_p3, RrC3999_p1, RrC3999_p2, RrC3999_p4, RrC39_p2,
RrC39_p9, RrC3_p1, RrC3_p8, RrC4000_p5, RrC4001_p3, RrC4005_p2, RrC4007_p2, RrC4008_p1, RrC40103_p1, RrC4013_p4, RrC4016_p4, RrC4019_p1, RrC401_p1, RrC401_p10, RrC401_p3, RrC401_p4, RrC401_p5, RrC4020_p1, RrC4020_p2, RrC4021_p1, RrC4022_p1, RrC4022_p2, RrC4030_p1, RrC4035_p2, RrC4035_p3,
RrC4036_p1, RrC4037_p2, RrC403_p8, RrC4040_p1, RrC4042_p2, RrC4052_p1, RrC4058_p5, RrC4060_p2, RrC4063_p2, RrC4063_p3, RrC4064_p2, RrC406_p2, RrC406_p3, RrC406_p4, RrC4072_p3, RrC4073_p3, RrC4077_p2, RrC407_p4, RrC4081_p1, RrC4083_p5, RrC4084_p3, RrC4091_p1, RrC4092_p1, RrC4093_p1, RrC4093_p2,
RrC4096_p1, RrC4098_p1, RrC409_p3, RrC409_p5, RrC40_p11, RrC40_p4, RrC40_p6, RrC40_p9, RrC4103_p1, RrC4106_p2, RrC4115_p2, RrC4118_p2, RrC4119_p2, RrC411_p5, RrC411_p7, RrC4124_p1, RrC4124_p2, RrC41265_p1, RrC4126_p3, RrC4126_p5, RrC4128_p1, RrC4128_p2, RrC4129_p2, RrC412_p1, RrC412_p8,
RrC4130_p4, RrC4131_p2, RrC4133_p4, RrC4138_p3, RrC413_p1, RrC413_p10, RrC413_p11, RrC413_p2, RrC413_p6, RrC4140_p4, RrC4144_p1, RrC4146_p1, RrC4148_p1, RrC4148_p2, RrC4149_p2, RrC414_p2, RrC4150_p1, RrC4150_p3, RrC4152_p2, RrC4155_p4, RrC4157_p4, RrC4163_p1, RrC4168_p1, RrC416_p2, RrC416_p6,
RrC4170_p2, RrC4174_p1, RrC4176_p4, RrC4177_p2, RrC4179_p2, RrC417_p5, RrC417_p6, RrC418_p5, RrC418_p9, RrC4193_p1, RrC4196_p1, RrC4196_p2, RrC4198_p1, RrC4199_p3, RrC419_p4, RrC419_p5, RrC41_p12, RrC41_p4, RrC42048_p1, RrC4205_p1, RrC4206_p3, RrC42089_p1, RrC4209_p3, RrC420_p4, RrC420_p5,
RrC4211_p1, RrC4211_p3, RrC4212_p1, RrC4213_p2, RrC4215_p1, RrC4219_p1, RrC421_p3, RrC4220_p1, RrC4223_p1, RrC4226_p2, RrC4229_p3, RrC4230_p1, RrC4231_p1, RrC4232_p1, RrC4233_p1, RrC4234_p1, RrC4236_p5, RrC4239_p1, RrC423_p1, RrC4244_p2, RrC4247_p3, RrC42488_p1, RrC4249_p1, RrC424_p1, RrC4250_p1,
RrC4250_p2, RrC4256_p1, RrC425_p10, RrC425_p3, RrC425_p8, RrC4262_p1, RrC4263_p2, RrC4264_p4, RrC42655_p1, RrC4269_p1, RrC426_p5, RrC426_p6, RrC42715_p1, RrC4271_p2, RrC4272_p2, RrC4282_p1, RrC4283_p1, RrC4287_p2, RrC4289_p2, RrC4289_p3, RrC428_p1, RrC428_p2, RrC4293_p2, RrC4298_p2, RrC429_p2,
RrC429_p7, RrC42_p8, RrC4301_p3, RrC4303_p1, RrC4304_p1, RrC43073_p1, RrC43086_p1, RrC4308_p1, RrC430_p10, RrC430_p11, RrC430_p5, RrC4311_p1, RrC4312_p1, RrC4312_p3, RrC43131_p1, RrC4313_p2, RrC4319_p3, RrC431_p4, RrC431_p5, RrC4321_p3, RrC4325_p1, RrC4325_p2, RrC43291_p1, RrC4331_p3, RrC4333_p2,
RrC4335_p1, RrC4336_p4, RrC433_p5, RrC4340_p3, RrC4341_p2, RrC4344_p3, RrC4345_p1, RrC4348_p1, RrC4348_p2, RrC434_p7, RrC4350_p1, RrC4353_p1, RrC4356_p4, RrC4357_p3, RrC4359_p1, RrC435_p5, RrC4365_p1, RrC436_p2, RrC4370_p1, RrC4372_p2, RrC4375_p2, RrC4378_p1, RrC4380_p3, RrC43812_p1, RrC4393_p1,
RrC4396_p2, RrC4398_p1, RrC439_p2, RrC43_p5, RrC43_p9, RrC44071_p1, RrC4408_p1, RrC4408_p2, RrC441_p5, RrC441_p7, RrC4423_p1, RrC4430_p2, RrC4430_p3, RrC4430_p4, RrC4433_p4, RrC4435_p2, RrC4441_p2, RrC4442_p1, RrC4443_p2, RrC4449_p2, RrC4454_p2, RrC4457_p4, RrC445_p3, RrC4463_p3, RrC4469_p1
